Organism: Lotus japonicus
Source: MapMan bin assignment (MapMan store resource 543)

Component MCM2 (1):
lotjagi4g1v0332400

Component MCM3 (2):
lotjagi4g1v0023500, lotjagi4g1v0024100_lc

Component MCM4 (1):
lotjagi3g1v0262900

Component MCM5 (1):
lotjagi4g1v0283800

Component MCM6 (1):
lotjagi6g1v0247200

Component MCM7 (1):
lotjagi1g1v0760100

Associated component ETG1 (1):
lotjagi1g1v0307700

Associated component BICE1 (1):
lotjagi2g1v0024100

MapMan bin: Cell division > DNA replication > preinitiation > MCM replicative DNA helicase complex
Identifier: 13.1.1.2
Parent bin: Cell division > DNA replication > preinitiation
Child terms with annotated genes: Cell division > DNA replication > preinitiation > MCM replicative DNA helicase complex > component MCM2 (1); Cell division > DNA replication > preinitiation > MCM replicative DNA helicase complex > component MCM3 (2); Cell division > DNA replication > preinitiation > MCM replicative DNA helicase complex > component MCM4 (1); Cell division > DNA replication > preinitiation > MCM replicative DNA helicase complex > component MCM5 (1); Cell division > DNA replication > preinitiation > MCM replicative DNA helicase complex > component MCM6 (1); Cell division > DNA replication > preinitiation > MCM replicative DNA helicase complex > component MCM7 (1); Cell division > DNA replication > preinitiation > MCM replicative DNA helicase complex > associated component ETG1 (1); Cell division > DNA replication > preinitiation > MCM replicative DNA helicase complex > associated component BICE1 (1)
